Lipopolysaccharide biosynthesis in Hoylesella shahii DSM 15611 = JCM 12083

Class: Bacterial outer membrane biogenesis. Proteins placed by automatic annotation (unreviewed entries).

Member: 3-deoxy-8-phosphooctulonate synthase (EC 2.5.1.55). Genes: EJ73_02632 (A0A318HY25)
  D-arabinose 5-phosphate + phosphoenolpyruvate + H2O = 3-deoxy-alpha-D-manno-2-octulosonate-8-phosphate + phosphate [RHEA:14053]
